A KEGG organism pathway
Organism: Burkholderia oklahomensis EO147 (Prokaryotes > Bacteria > Betaproteobacteria > Burkholderia)
The steps and any description are KEGG's general ones. This genome's genes are matched to them by orthology.

## Reaction sequence 1
1. Oxaloacetate + Propanoyl-CoA <=> 2-Methylcitrate. 2-Methylcitrate + CoA <=> Propanoyl-CoA + Oxaloacetate + H2O (R00931, EC 2.3.3.5). Catalysed by 2-methylcitrate synthase: DM82_4211.
2. 2-Methylcitrate => 2-Methyl-trans-aconitate. 2-Methylcitrate <=> 2-Methyl-trans-aconitate + H2O (R11263, EC 4.2.1.117). Catalysed by 2-methylcitrate dehydratase (2-methyl-trans-aconitate forming): acnD (DM82_4212).
3. 2-Methyl-trans-aconitate <=> (Z)-But-2-ene-1,2,3-tricarboxylate (R11264, EC 5.3.3.-). Catalysed by 2-methylaconitate isomerase: prpF (DM82_4213).
  Alternative to steps 2-3: 2-Methylcitrate => (Z)-But-2-ene-1,2,3-tricarboxylate. 2-Methylcitrate <=> (Z)-But-2-ene-1,2,3-tricarboxylate + H2O (R04424, EC 4.2.1.79). Catalysed by 2-methylcitrate dehydratase: prpD (DM82_5972).
4. (Z)-But-2-ene-1,2,3-tricarboxylate <=> (2S,3R)-3-Hydroxybutane-1,2,3-tricarboxylate. (2S,3R)-3-Hydroxybutane-1,2,3-tricarboxylate <=> (Z)-But-2-ene-1,2,3-tricarboxylate + H2O (R04425, EC 4.2.1.99). Catalysed by aconitate hydratase A / 2-methylisocitrate dehydratase: acnA (DM82_5973).
5. (2S,3R)-3-Hydroxybutane-1,2,3-tricarboxylate <=> Succinate. (2S,3R)-3-Hydroxybutane-1,2,3-tricarboxylate <=> Pyruvate + Succinate (R00409, EC 4.1.3.30). Catalysed by isocitrate/methylisocitrate lyase: aceA (DM82_1772); methylisocitrate lyase: prpB (DM82_4210).
6. Succinate => Fumarate. Quinone + Succinate <=> Hydroquinone + Fumarate (R02164, EC 1.3.5.1). Catalysed by succinate dehydrogenase flavoprotein subunit: sdhA (DM82_5965); succinate dehydrogenase iron-sulfur subunit: DM82_5964; succinate dehydrogenase cytochrome b subunit: sdhC (DM82_5967); succinate dehydrogenase membrane anchor subunit: sdhD (DM82_5966).
7. Fumarate => (S)-Malate. (S)-Malate <=> Fumarate + H2O (R01082, EC 4.2.1.2). Catalysed by fumarate hydratase, class I: DM82_4471; fumarate hydratase, class II: fumC (DM82_2092).
8. (S)-Malate => Oxaloacetate. (S)-Malate + NAD+ <=> Oxaloacetate + NADH + H+ (R00342, EC 1.1.1.37). Catalysed by malate dehydrogenase: mdh (DM82_5969).

## Further reactions
  Propenoyl-CoA <=> 3-Hydroxypropionyl-CoA. 3-Hydroxypropionyl-CoA <=> Propenoyl-CoA + H2O (R03045, EC 4.2.1.17). Catalysed by enoyl-CoA hydratase: DM82_2716; 3-hydroxyacyl-CoA dehydrogenase / enoyl-CoA hydratase / 3-hydroxybutyryl-CoA epimerase: DM82_3222.
  3-Oxopropanoate => Acetyl-CoA. 3-Oxopropanoate + CoA + NAD+ <=> Acetyl-CoA + CO2 + NADH + H+ (R00705, EC 1.2.1.18, 1.2.1.27). Catalysed by malonate-semialdehyde dehydrogenase (acetylating) / methylmalonate-semialdehyde dehydrogenase: mmsA (DM82_3145), mmsA (DM82_4714), mmsA (DM82_4845).
  3-Oxopropanoate => Acetyl-CoA. 3-Oxopropanoate + CoA + NADP+ <=> Acetyl-CoA + CO2 + NADPH + H+ (R00706, EC 1.2.1.18). Catalysed by malonate-semialdehyde dehydrogenase (acetylating) / methylmalonate-semialdehyde dehydrogenase: mmsA.
  Propanoyl-CoA <=> Propionyladenylate. Propionyladenylate + CoA <=> AMP + Propanoyl-CoA (R00926, EC 6.2.1.1). Catalysed by acetyl-CoA synthetase: acs (DM82_4474), DM82_4713, DM82_820.
  Propionyladenylate <=> Propanoate. ATP + Propanoate <=> Diphosphate + Propionyladenylate (R01354, EC 6.2.1.1). Catalysed by acetyl-CoA synthetase: acs, DM82_4713, DM82_820.
  Propanoyl phosphate <=> Propanoyl-CoA. Propanoyl-CoA + Orthophosphate <=> Propanoyl phosphate + CoA (R00921, EC 2.3.1.8). Catalysed by phosphate acetyltransferase: DM82_6247; phosphate acetyltransferase: pta (DM82_5786).
  2-Oxobutanoate <=> Propanoyl-CoA. 2-Oxobutanoate + CoA <=> Propanoyl-CoA + Formate (R06987, EC 2.3.1.54). Catalysed by formate C-acetyltransferase: pflB (DM82_5789).
  Thiamin diphosphate + 2-Oxobutanoate => 2-(alpha-Hydroxypropyl)thiamine diphosphate. 2-Oxobutanoate + Thiamin diphosphate <=> 2-(alpha-Hydroxypropyl)thiamine diphosphate + CO2 (R10996, EC 1.2.4.4). Catalysed by 2-oxoisovalerate dehydrogenase E1 component subunit alpha: pdhA (DM82_3777), bkdA1 (DM82_4058); 2-oxoisovalerate dehydrogenase E1 component subunit beta: DM82_3776, bkdA2 (DM82_4059).
  2-(alpha-Hydroxypropyl)thiamine diphosphate + Enzyme N6-(lipoyl)lysine <=> Enzyme N6-(S-propyldihydrolipoyl)lysine + Thiamin diphosphate (R10997, EC 1.2.4.4). Catalysed by 2-oxoisovalerate dehydrogenase E1 component subunit alpha: pdhA, bkdA1; 2-oxoisovalerate dehydrogenase E1 component subunit beta: DM82_3776, bkdA2.
  Enzyme N6-(S-propyldihydrolipoyl)lysine => Enzyme N6-(dihydrolipoyl)lysine + Propanoyl-CoA. Propanoyl-CoA + Enzyme N6-(dihydrolipoyl)lysine <=> CoA + Enzyme N6-(S-propyldihydrolipoyl)lysine (R10998, EC 2.3.1.168). Catalysed by 2-oxoisovalerate dehydrogenase E2 component (dihydrolipoyl transacylase): DM82_3775, bkdB (DM82_4060).
  Enzyme N6-(dihydrolipoyl)lysine => Enzyme N6-(lipoyl)lysine. Enzyme N6-(dihydrolipoyl)lysine + NAD+ <=> Enzyme N6-(lipoyl)lysine + NADH + H+ (R07618, EC 1.8.1.4). Catalysed by dihydrolipoyl dehydrogenase: lpdA (DM82_1037), lpdA (DM82_1902), lpdA (DM82_4061).
  Propanoate <=> Propanoyl phosphate. ATP + Propanoate <=> ADP + Propanoyl phosphate (R01353, EC 2.7.2.1, 2.7.2.15). Catalysed by acetate kinase: ackA (DM82_6248); propionate kinase: ackA (DM82_5787).
  3-Oxopropanoate <=> beta-Alanine. L-Alanine + 3-Oxopropanoate <=> Pyruvate + beta-Alanine (R00907, EC 2.6.1.18). Catalysed by beta-alanine--pyruvate transaminase: DM82_2311, DM82_4844.
  beta-Alanine <=> 3-Oxopropanoate. beta-Alanine + 2-Oxoglutarate <=> 3-Oxopropanoate + L-Glutamate (R00908, EC 2.6.1.19). Catalysed by 4-aminobutyrate aminotransferase: gabT (DM82_4283).
  Acetyl-CoA => Malonyl-CoA. ATP + Acetyl-CoA + HCO3- <=> ADP + Orthophosphate + Malonyl-CoA (R00742, EC 6.4.1.2). Catalysed by acetyl-CoA carboxylase, biotin carboxylase subunit: DM82_1349, accC (DM82_2648), accC (DM82_4198); acetyl-CoA carboxylase carboxyl transferase subunit alpha: accA (DM82_1843), accA (DM82_4837); acetyl-CoA carboxylase carboxyl transferase subunit beta: accD (DM82_5945); acetyl-CoA carboxylase biotin carboxyl carrier protein: accB (DM82_2647), DM82_4199.
  (S)-Methylmalonate semialdehyde => Propanoyl-CoA. (S)-Methylmalonate semialdehyde + CoA + NAD+ <=> Propanoyl-CoA + CO2 + NADH + H+ (R00935, EC 1.2.1.27). Catalysed by malonate-semialdehyde dehydrogenase (acetylating) / methylmalonate-semialdehyde dehydrogenase: mmsA.
  Succinate <=> Succinyl-CoA. ATP + Succinate + CoA <=> ADP + Orthophosphate + Succinyl-CoA (R00405, EC 6.2.1.5). Catalysed by succinyl-CoA synthetase alpha subunit: sucD (DM82_173); succinyl-CoA synthetase beta subunit: sucC (DM82_172).
  Glycerone phosphate => Methylglyoxal. Glycerone phosphate <=> Methylglyoxal + Orthophosphate (R01016, EC 4.2.3.3). Catalysed by methylglyoxal synthase: mgsA (DM82_577).

## Compounds on the reference map, across all species
Acetyl-CoA; Oxaloacetate; Succinate; Thiamin diphosphate; Malonyl-CoA; Succinyl-CoA; beta-Alanine; Propanoyl-CoA; 2-Oxobutanoate; Glycerone phosphate; Propanoate; (S)-Lactate; 3-Oxopropanoate; (S)-Lactaldehyde; Propanal; Acrylic acid; Methylglyoxal; Propane-1,2-diol; (S)-Methylmalonyl-CoA; Propynoate; Lactoyl-CoA; Propenoyl-CoA; 3-Hydroxypropanoate; (R)-Methylmalonyl-CoA; Methylmalonate; 2-Methylcitrate; beta-Alanyl-CoA; Propanoyl phosphate; (Z)-But-2-ene-1,2,3-tricarboxylate; (2S,3R)-3-Hydroxybutane-1,2,3-tricarboxylate; Hydroxyacetone; 3-Hydroxypropionyl-CoA; Propane-1-ol; Propionyladenylate; 2-Hydroxybutanoic acid; 3-Oxopropionyl-CoA; (S)-Methylmalonate semialdehyde; Enzyme N6-(lipoyl)lysine; Enzyme N6-(dihydrolipoyl)lysine; 2-(alpha-Hydroxypropyl)thiamine diphosphate; Enzyme N6-(S-propyldihydrolipoyl)lysine; 2-Methyl-trans-aconitate

Name of this pathway: Propanoate metabolism - Burkholderia oklahomensis EO147
KEGG pathway bok00640
Class: Metabolism > Carbohydrate metabolism

## Modules complete in this genome
  Methylcitrate cycle (M00982)

## Related pathways
  Glycolysis / Gluconeogenesis; Citrate cycle (TCA cycle); Glycine, serine and threonine metabolism; Cysteine and methionine metabolism; Valine, leucine and isoleucine degradation; beta-Alanine metabolism; Pyruvate metabolism; C5-Branched dibasic acid metabolism; Pantothenate and CoA biosynthesis
